AGORA2 Bifidobacterium longum ERR2230052: Urea cycle
Organism: Bifidobacterium longum ERR2230052
6 reactions and 3 genes.

1. N-acetylglutamate synthase, EC 2.3.1.1
   Acetyl-CoA + L-glutamate → N-acetyl-L-glutamate(2-) + CoA + H+  (cytosol)
   Genes: ERR2230052.contigs.RAST.CDS.695
   MetaNetX MNXR30582

2. N-acetyl-g-glutamyl-phosphate reductase, EC 1.2.1.38
   2-acetamido-5-oxopentanoate + NADP+ + phosphate ⇌ N-acetyl-L-gamma-glutamyl phosphate(3-) + H+ + NADPH  (cytosol)
   Genes: ERR2230052.contigs.RAST.CDS.696
   MetaNetX MNXR571

3. L-Glutamate 5-Semialdehyde Dehydratase (Spontaneous)
   L-Glutamate 5-semialdehyde → 1-Pyrroline-5-carboxylate + H2O + H+  (cytosol)
   Rhea 28237; KEGG R03314; MetaNetX MNXR99897

4. ornithine carbamoyltransferase, EC 2.1.3.3
   Carbamoyl phosphate + Ornithine ⇌ L-citrulline + H+ + phosphate  (cytosol)
   Genes: ERR2230052.contigs.RAST.CDS.692
   MetaNetX MNXR51003

5. Ornithine Decarboxylase, EC 4.1.1.17
   H+ + Ornithine → CO2 + Putrescine  (cytosol)
   Rhea 22967; KEGG R00670; MetaNetX MNXR102209

6. Spermidine Synthase, EC 2.5.1.16
   S-Adenosylmethioninamine + Putrescine → 5-Methylthioadenosine + H+ + Spermidine  (cytosol)
   KEGG R01920; MetaNetX MNXR95860

Genes: ERR2230052.contigs.RAST.CDS.695, ERR2230052.contigs.RAST.CDS.696, ERR2230052.contigs.RAST.CDS.692